Organism: Nonomuraea rubra. Proteins placed by automatic annotation (unreviewed entries).

Sub-pathway: 2,5-dioxopentanoate from D-glucarate
Step 2 of 2: 5-dehydro-4-deoxyglucarate dehydratase (EC 4.2.1.41). Genes: HD593_007397 (A0A7X0U2A7), HD593_009271 (A0A7X0U455), HD593_009929 (A0A7X0U523)
  5-dehydro-4-deoxy-D-glucarate + H(+) = 2,5-dioxopentanoate + CO2 + H2O [RHEA:24608]

Pathway: D-glucarate degradation (carbohydrate acid metabolism) in Nonomuraea rubra.
